Uba1
Organism: Rattus norvegicus (translated from human by orthology)
Identifier: Q5U300
Protein name: Ubiquitin-like modifier-activating enzyme 1

Regulation collected from pathway and interaction resources:
- Cdk1 (Cyclin-dependent kinase 1) activates Uba1 [HPRD, HPRD-phos, PhosphoPoint, PhosphoSite, SIGNOR, iPTMnet, phosphoELM; PMID 18669648, 19413330, 19651622, 20068231, 7673335, 7724583, 9099746]
- Ubb acts on Uba1 [DIP, InnateDB, SPIKE; PMID 17597759, 21209336, 24816145]
- Csnk2a1 (Casein kinase II subunit alpha) acts on Uba1 [HPRD, PhosphoSite, phosphoELM; PMID 8663123]
- Csnk2a2 acts on Uba1 [HPRD, PhosphoPoint, PhosphoSite, phosphoELM; PMID 8663123]
- Signalling regulators without a cited paper, each activates Uba1: Plg [Wang]
- Signalling regulators without a cited paper, each inhibits Uba1: Serpinf2 [Wang]
- Phosphorylation at Ser4 by Cdk1 [HPRD, KEA, PhosphoSite, SIGNOR, phosphoELM; PMID 20068231, 7673335, 9099746]
- Phosphorylation at Ser13 by Csnk2a1 [HPRD, KEA, PhosphoSite, phosphoELM; PMID 8663123]; Csnk2a2 [HPRD, KEA, PhosphoSite, phosphoELM; PMID 8663123]
- Phosphorylation at Ser835 by Cdk1 [HPRD, KEA, PhosphoSite, SIGNOR, phosphoELM; PMID 18669648, 19413330, 19651622, 20068231, 7724583]
- Binding partners, no direction known: A0A8I5XVU7 [HINT, IntAct; PMID 26752685, 32814053]; A6I309 [HPRD, SPIKE; PMID 16169070, 16713569]; A6K033 [BioGRID, HINT; PMID 16428300, 29034082, 17597759, 22069333, 25260751, 25527291, 27425610, 34739193, 36563856, 8576257]; Gan [HPRD, Lit-BM-17, SPIKE; PMID 16227972, 17145710]; Hsph1 [HPRD, SPIKE; PMID 14733918, 16713569]; Mgmt [HPRD, SPIKE; PMID 8573590, 16713569]; Rps27a [DIP, HINT, KEGG; PMID 17597759, 21209336, 30279270, 35271311]; Taf9 [HPRD, SPIKE; PMID 16713569]; Tssc4 [HPRD, SPIKE; PMID 16169070, 16713569]; Ubc [DIP, HINT, KEGG, Lit-BM-17; PMID 17597759, 21209336, 12938929, 19850743, 24816100, 27182664, 28190767, 30279270, 8550581, 9644242, 17550899, 17980597]; Ube2j1 [HINT, Lit-BM-17, SPIKE; PMID 17597759, 31518855, 19549727]; Ube2k [BioGRID, HINT; PMID 2265617, 8125920, 17597759, 27425610, 30097011, 30336976, 32101714, 35271311, 9857030]; Ube2l3 [BioGRID, HINT; PMID 30246024, 11807090, 17597759, 19250909, 22069333, 22350887, 25026213, 25527291, 27182664, 27425610, 28924046, 29263404, 29643511, 30097011, 30279270, 30587574, 34518685, 35271311, 36114200, 36563856, 36660824, 36758106, 8576257]; Ube2n [HINT, InnateDB; PMID 14517261, 25527291, 27182664, 29537486, 30097011, 31638574, 33619271, 35271311, 35355521, 36563856, 18570872, 19734906]; Ube2z [BioGRID, HINT; PMID 25768649, 27425610, 36758106]